A KEGG organism pathway
Organism: Geminocystis sp. NIES-3708 (Prokaryotes > Bacteria > Cyanobacteriota > Geminocystis)
Projected from a reference pathway through KEGG orthologs, so not all of it need apply to this organism.

## Reaction sequence 1
Step 1: Pyruvate => (S)-2-Acetolactate. (S)-2-Acetolactate + CO2 <=> 2 Pyruvate (R00226, EC 2.2.1.6). Catalysed by acetolactate synthase I/II/III large subunit: GM3708_1505, GM3708_3265; acetolactate synthase I/III small subunit: GM3708_3415.
Step 2: (S)-2-Acetolactate <=> 3-Hydroxy-3-methyl-2-oxobutanoic acid (R05071, EC 1.1.1.86). Catalysed by ketol-acid reductoisomerase: GM3708_378.
Step 3: 3-Hydroxy-3-methyl-2-oxobutanoic acid <=> (R)-2,3-Dihydroxy-3-methylbutanoate. (R)-2,3-Dihydroxy-3-methylbutanoate + NADP+ <=> 3-Hydroxy-3-methyl-2-oxobutanoic acid + NADPH + H+ (R04440, EC 1.1.1.86). Catalysed by ketol-acid reductoisomerase: GM3708_378.
Alternative to steps 2-3: (S)-2-Acetolactate => (R)-2,3-Dihydroxy-3-methylbutanoate. (R)-2,3-Dihydroxy-3-methylbutanoate + NADP+ <=> (S)-2-Acetolactate + NADPH + H+ (R04439, EC 1.1.1.86). Catalysed by ketol-acid reductoisomerase: GM3708_378.
Step 4: (R)-2,3-Dihydroxy-3-methylbutanoate => 3-Methyl-2-oxobutanoic acid. (R)-2,3-Dihydroxy-3-methylbutanoate <=> 3-Methyl-2-oxobutanoic acid + H2O (R04441, EC 4.2.1.9). Catalysed by dihydroxy-acid dehydratase: GM3708_687.
Step 5: 3-Methyl-2-oxobutanoic acid => L-Valine. L-Valine + 2-Oxoglutarate <=> 3-Methyl-2-oxobutanoic acid + L-Glutamate (R01214, EC 2.6.1.42). Catalysed by branched-chain amino acid aminotransferase: GM3708_397.
Step 6: New starting compound: 2-Oxobutanoate => (S)-2-Aceto-2-hydroxybutanoate. Pyruvate + 2-Oxobutanoate <=> (S)-2-Aceto-2-hydroxybutanoate + CO2 (R08648, EC 2.2.1.6). Catalysed by acetolactate synthase I/II/III large subunit: GM3708_1505, GM3708_3265; acetolactate synthase I/III small subunit: GM3708_3415.
Step 7: (S)-2-Aceto-2-hydroxybutanoate <=> (R)-3-Hydroxy-3-methyl-2-oxopentanoate (R05069, EC 1.1.1.86). Catalysed by ketol-acid reductoisomerase: GM3708_378.
Step 8: (R)-3-Hydroxy-3-methyl-2-oxopentanoate <=> (R)-2,3-Dihydroxy-3-methylpentanoate. (R)-2,3-Dihydroxy-3-methylpentanoate + NADP+ <=> (R)-3-Hydroxy-3-methyl-2-oxopentanoate + NADPH + H+ (R05068, EC 1.1.1.86). Catalysed by ketol-acid reductoisomerase: GM3708_378.
Step 9: (R)-2,3-Dihydroxy-3-methylpentanoate => (S)-3-Methyl-2-oxopentanoic acid. (R)-2,3-Dihydroxy-3-methylpentanoate <=> (S)-3-Methyl-2-oxopentanoic acid + H2O (R05070, EC 4.2.1.9). Catalysed by dihydroxy-acid dehydratase: GM3708_687.
Step 10: (S)-3-Methyl-2-oxopentanoic acid => L-Isoleucine. L-Isoleucine + 2-Oxoglutarate <=> (S)-3-Methyl-2-oxopentanoic acid + L-Glutamate (R02199, EC 2.6.1.42). Catalysed by branched-chain amino acid aminotransferase: GM3708_397.

## Reaction sequence 2
Step 1: 3-Methyl-2-oxobutanoic acid + Acetyl-CoA => alpha-Isopropylmalate. alpha-Isopropylmalate + CoA <=> Acetyl-CoA + 3-Methyl-2-oxobutanoic acid + H2O (R01213, EC 2.3.3.13). Catalysed by 2-isopropylmalate synthase: GM3708_2445, GM3708_1331.
Step 2: alpha-Isopropylmalate <=> (2R,3S)-3-Isopropylmalate. alpha-Isopropylmalate <=> 2-Isopropylmaleate + H2O (R03968, EC 4.2.1.33). Catalysed by 3-isopropylmalate/(R)-2-methylmalate dehydratase large subunit: GM3708_1943; 3-isopropylmalate/(R)-2-methylmalate dehydratase small subunit: GM3708_1618. Then: (2R,3S)-3-Isopropylmalate <=> 2-Isopropylmaleate + H2O (R04001, EC 4.2.1.33). Catalysed by 3-isopropylmalate/(R)-2-methylmalate dehydratase large subunit: GM3708_1943; 3-isopropylmalate/(R)-2-methylmalate dehydratase small subunit: GM3708_1618.
Step 3: (2R,3S)-3-Isopropylmalate => 4-Methyl-2-oxopentanoate. (2R,3S)-3-Isopropylmalate + NAD+ <=> (2S)-2-Isopropyl-3-oxosuccinate + NADH + H+ (R04426, EC 1.1.1.85). Catalysed by 3-isopropylmalate dehydrogenase: GM3708_2639. Then: 4-Methyl-2-oxopentanoate + CO2 <=> (2S)-2-Isopropyl-3-oxosuccinate (R01652). Non-enzymatic.

## Reaction sequence 3 (genes listed for only part of it)
Step 1: Pyruvate => (R)-2-Methylmalate. Reaction R07399. No gene is listed for this step.
Step 2: (R)-2-Methylmalate => 2-Methylmaleate. (R)-2-Methylmalate <=> 2-Methylmaleate + H2O (R03896, EC 4.2.1.35). Catalysed by 3-isopropylmalate/(R)-2-methylmalate dehydratase large subunit: GM3708_1943; 3-isopropylmalate/(R)-2-methylmalate dehydratase small subunit: GM3708_1618.
Step 3: 2-Methylmaleate => D-erythro-3-Methylmalate. 2-Methylmaleate + H2O <=> D-erythro-3-Methylmalate (R03898, EC 4.2.1.35). Catalysed by 3-isopropylmalate/(R)-2-methylmalate dehydratase large subunit: GM3708_1943; 3-isopropylmalate/(R)-2-methylmalate dehydratase small subunit: GM3708_1618.
Step 4: D-erythro-3-Methylmalate => 2-Oxobutanoate. 2-Oxobutanoate + CO2 + NADH + H+ <=> D-erythro-3-Methylmalate + NAD+ (R00994, EC 1.1.1.85). Catalysed by 3-isopropylmalate dehydrogenase: GM3708_2639.

## Further reactions
L-Leucine <=> 4-Methyl-2-oxopentanoate. L-Leucine + 2-Oxoglutarate <=> 4-Methyl-2-oxopentanoate + L-Glutamate (R01090, EC 2.6.1.42). Catalysed by branched-chain amino acid aminotransferase: GM3708_397.

The pathway described above: Valine, leucine and isoleucine biosynthesis - Geminocystis sp. NIES-3708
KEGG pathway gee00290
Class: Metabolism > Amino acid metabolism

## Modules complete in this genome
Valine/isoleucine biosynthesis, pyruvate => valine / 2-oxobutanoate => isoleucine (M00019)
Leucine biosynthesis, 2-oxoisovalerate => 2-oxoisocaproate (M00432)
